L-proline biosynthesis in Rattus norvegicus

Class: Amino-acid biosynthesis. Proteins placed by automatic annotation (unreviewed entries).

Sub-pathway: L-glutamate 5-semialdehyde from L-glutamate
Step 2 of 2: glutamate-5-semialdehyde dehydrogenase (EC 1.2.1.41); glutamate 5-kinase (EC 2.7.2.11). Genes: Aldh18a1 (A0A8I6AAN3)
  L-glutamate 5-semialdehyde + phosphate + NADP(+) = L-glutamyl 5-phosphate + NADPH + H(+) [RHEA:19541]
  L-glutamate + ATP = L-glutamyl 5-phosphate + ADP [RHEA:14877]

Sub-pathway: L-proline from L-glutamate 5-semialdehyde
Step 1 of 1: pyrroline-5-carboxylate reductase (EC 1.5.1.2). Genes: Pycr1 (A0A8I6AII4)
  L-proline + NAD(+) = (S)-1-pyrroline-5-carboxylate + NADH + 2 H(+) [RHEA:14105]
  L-proline + NADP(+) = (S)-1-pyrroline-5-carboxylate + NADPH + 2 H(+) [RHEA:14109]
Step 1 of 1: pyrroline-5-carboxylate reductase (EC 1.5.1.2). Genes: Pycr1 (B2RYR3), Pycr3 (A0A8I5Y6S6), Pycr2 (A0A8L2Q0U6)
  L-proline + NADP(+) = (S)-1-pyrroline-5-carboxylate + NADPH + 2 H(+) [RHEA:14109]
  L-proline + NAD(+) = (S)-1-pyrroline-5-carboxylate + NADH + 2 H(+) [RHEA:14105]
